NAD(+) biosynthesis in Halopseudomonas phragmitis

Class: Cofactor biosynthesis. Proteins placed by automatic annotation (unreviewed entries).

Sub-pathway: iminoaspartate from L-aspartate (oxidase route)
Step 1 of 1: L-aspartate oxidase (EC 1.4.3.16). Genes: BVH74_00450 (A0A1V0B072)
  L-aspartate + O2 = iminosuccinate + H2O2 [RHEA:25876]

Sub-pathway: quinolinate from iminoaspartate
Step 1 of 1: quinolinate synthase (EC 2.5.1.72). Genes: nadA (BVH74_10055, A0A1V0B554)
  iminosuccinate + dihydroxyacetone phosphate = quinolinate + phosphate + 2 H2O + H(+) [RHEA:25888]

Sub-pathway: nicotinate D-ribonucleotide from quinolinate
Step 1 of 1: nicotinate-nucleotide diphosphorylase (carboxylating) (EC 2.4.2.19). Genes: BVH74_18410 (A0A1V0B9I3)
  nicotinate beta-D-ribonucleotide + CO2 + diphosphate = quinolinate + 5-phospho-alpha-D-ribose 1-diphosphate + 2 H(+) [RHEA:12733]

Sub-pathway: deamido-NAD(+) from nicotinate D-ribonucleotide
Step 1 of 1: nicotinate-nucleotide adenylyltransferase (EC 2.7.7.18). Genes: nadD (BVH74_09135, A0A1V0B4N9)
  nicotinate beta-D-ribonucleotide + ATP + H(+) = deamido-NAD(+) + diphosphate [RHEA:22860]

Sub-pathway: NAD(+) from deamido-NAD(+) (L-Gln route)
Step 1 of 1: NAD(+) synthase (glutamine-hydrolyzing) (EC 6.3.5.1). Genes: nadE (BVH74_00580, A0A1V0B0D7)
  deamido-NAD(+) + L-glutamine + ATP + H2O = L-glutamate + AMP + diphosphate + NAD(+) + H(+) [RHEA:24384]
